EMBL GEMs Paraburkholderia megapolitana LMG 23650: Glycerophospholipid metabolism (part 2 of 2)
Organism: Paraburkholderia megapolitana LMG 23650
169 reactions and 29 genes.
The model file names no subsystems; reactions are grouped by the subsystem or pathway that their identifiers have in BiGG, VMH, KEGG or MetaCyc, so a group may be only a fragment of its pathway.

- 1-octadec-11-enoyl-sn-glycerol 3-phosphate + Cis-octadec-11-enoyl-[acyl-carrier protein] (n-C18:1) → Acyl carrier protein + 1,2-dioctadec-11-enoyl-sn-glycerol 3-phosphate in the cytosol. 1-octadec-7-enoyl-sn-glycerol 3-phosphate O-acyltransferase (n-C18:1) (EC 2.3.1.51), encoded by WP_091010657.1 or WP_091011450.1 or WP_091012071.1.
- CTP + H+ + 1,2-dioctadec-11-enoyl-sn-glycerol 3-phosphate → CDP-1,2-dioctadec-11-enoylglycerol + Diphosphate in the cytosol. CDP-diacylglycerol synthetase (n-C18:1) (EC 2.7.7.41), encoded by WP_091012069.1 or WP_091013846.1.
- CDP-1,2-dioctadec-11-enoylglycerol + H2O → CMP + 2 H+ + 1,2-dioctadec-11-enoyl-sn-glycerol 3-phosphate in the cytosol. CDP-Diacylglycerol pyrophostatase (n-C18:1) (EC 3.6.1.26), encoded by WP_091007246.1.
- H2O + 1,2-dioctadec-11-enoyl-sn-glycerol 3-phosphate → 1,2-Diacyl-sn-glycerol (dioctadec-11-enoyl, n-C18:1) + Phosphate in the cytosol. Phosphatidate phosphatase (n-C18:1), no gene assigned.
- 1,2-Diacyl-sn-glycerol (dioctadec-11-enoyl, n-C18:1) + ATP → ADP + H+ + 1,2-dioctadec-11-enoyl-sn-glycerol 3-phosphate in the cytosol. Diacylglycerol kinase (n-C18:1), encoded by WP_091018693.1.
- CDP-1,2-dioctadec-11-enoylglycerol + Glycerol 3-phosphate → CMP + H+ + Phosphatidylglycerophosphate (dioctadec-11-enoyl, n-C18:1) in the cytosol. Phosphatidylglycerol synthase (n-C18:1) (EC 2.7.8.5), encoded by WP_091011596.1.
- H2O + Phosphatidylglycerophosphate (dioctadec-11-enoyl, n-C18:1) → Phosphatidylglycerol (dioctadec-11-enoyl, n-C18:1) + Phosphate in the cytosol. Phosphatidylglycerol phosphate phosphatase (n-C18:1) (EC 3.1.3.27), encoded by WP_091009828.1.
- CDP-1,2-dioctadec-11-enoylglycerol + L-Serine → CMP + H+ + Phosphatidylserine (dioctadec-11-enoyl, n-C18:1) in the cytosol. Phosphatidylserine syntase (n-C18:1) (EC 2.7.8.8), encoded by WP_091014843.1 or WP_091018334.1.
- H+ + Phosphatidylserine (dioctadec-11-enoyl, n-C18:1) → CO2 + Phosphatidylethanolamine (dioctadec-11-enoyl, n-C18:1) in the cytosol. Phosphatidylserine decarboxylase (n-C18:1) (EC 4.1.1.65), encoded by WP_091018336.1.
- H2O + Octadecanoyl-phosphate (n-C18:1) → 2 H+ + Octadecenoate (n-C18:1) + Phosphate in the cytosol. Acylphosphatase (C18:1), encoded by WP_091011904.1.
- 2-Acyl-sn-glycero-3-phosphoethanolamine (n-C18:1) + ATP + Octadecenoate (n-C18:1) → AMP + Phosphatidylethanolamine (dioctadec-11-enoyl, n-C18:1) + Diphosphate in the cytosol. 2-acyl-glycerophospho-ethanolamine acyltransferase (n-C18:1), encoded by WP_091012071.1 or WP_091020120.1.
- 2-Acyl-sn-glycero-3-phosphoglycerol (n-C18:1) + ATP + Octadecenoate (n-C18:1) → AMP + Phosphatidylglycerol (dioctadec-11-enoyl, n-C18:1) + Diphosphate in the cytosol. 2-acyl-glycerophospho-glycerol acyltransferase (n-C18:1), encoded by WP_091012071.1 or WP_091020120.1.
- Sn-Glycero-3-phosphocholine + H2O → Choline + Glycerol 3-phosphate + H+ in the cytosol. Glycerophosphodiester phosphodiesterase (Glycerophosphocholine) (EC 3.1.4.46), encoded by WP_091009445.1 or WP_091016685.1.
- Glycerol 3-phosphate + NAD+ ⇌ Dihydroxyacetone phosphate + H+ + NADH in the cytosol. Glycerol-3-phosphate dehydrogenase (NAD) (EC 1.1.1.94), encoded by WP_091009510.1 or WP_091019518.1.
- Dihydroxyacetone phosphate + H+ + NADPH → Glycerol 3-phosphate + NADP+ in the cytosol. Glycerol-3-phosphate dehydrogenase (NADP) (EC 1.1.1.94), encoded by WP_091009510.1.
- Glycerophosphoserine + H2O → Glycerol 3-phosphate + H+ + L-Serine in the cytosol. Glycerophosphodiester phosphodiesterase (Glycerophosphoserine) (EC 3.1.4.46), encoded by WP_091009445.1.
- Glycerophosphoglycerol + H2O → Glycerol + Glycerol 3-phosphate + H+ in the cytosol. Glycerophosphodiester phosphodiesterase (Glycerophosphoglycerol) (EC 3.1.4.46), encoded by WP_091009445.1.
- Sn-Glycero-3-phospho-1-inositol + H2O → Glycerol 3-phosphate + H+ + Myo-Inositol in the cytosol. Glycerophosphodiester phosphodiesterase (Glycerophosphoinositol) (EC 3.1.4.44), encoded by WP_091009445.1.
- 2-Acyl-sn-glycero-3-phosphoethanolamine (n-C16:0) + H2O → Sn-Glycero-3-phosphoethanolamine + H+ + Hexadecanoate (n-C16:0) in the cytosol. Lysophospholipase L2 (2-acylglycerophosphoethanolamine, n-C16:0) (EC 3.1.1.5), encoded by WP_091011508.1.
- Sn-Glycero-3-phosphoethanolamine + H2O → Ethanolamine + Glycerol 3-phosphate + H+ in the cytosol. Glycerophosphodiester phosphodiesterase (Glycerophosphoethanolamine) (EC 3.1.4.46), encoded by WP_091009445.1.
- 2-Acyl-sn-glycero-3-phosphoethanolamine (n-C18:0) + H2O → Sn-Glycero-3-phosphoethanolamine + H+ + Octadecanoate (n-C18:0) in the cytosol. Lysophospholipase L2 (2-acylglycerophosphoethanolamine, n-C18:0) (EC 3.1.1.5), encoded by WP_091011508.1.
- H2O + Phosphatidylglycerophosphate (didodecanoyl, n-C12:0) → Phosphatidylglycerol (didodecanoyl, n-C12:0) + Phosphate in the periplasm. Phosphatidylglycerol phosphate phosphatase (periplasm, n-C14:0) (EC 3.1.3.27), encoded by WP_091009828.1.
- 2 Phosphatidylglycerol (didodecanoyl, n-C12:0) ⇌ Cardiolipin (tetradodecanoyl, n-C12:0) + Glycerol in the periplasm. Cardiolipin synthase (periplasmic, n-C12:0), encoded by WP_091011026.1 or WP_091011654.1 or WP_091012571.1 or WP_091013908.1.
- Cardiolipin (tetradodecanoyl, n-C12:0) + H2O → H+ + 1,2-didodecanoyl-sn-glycerol 3-phosphate + Phosphatidylglycerol (didodecanoyl, n-C12:0) in the periplasm. Cardiolipin hydrolase (periplasm, n-C12:0), no gene assigned.
- H2O + 1,2-didodecanoyl-sn-glycerol 3-phosphate → 1-dodecanoyl-sn-glycerol 3-phosphate + Dodecanoate (n-C12:0) + H+ in the periplasm. Phospholipase A2 (phosphatidate, n-C12:0) (periplasm) (EC 3.1.1.4), no gene assigned.
- 1-dodecanoyl-sn-glycerol 3-phosphate + H2O → Dodecanoate (n-C12:0) + Glycerol 3-phosphate + H+ in the periplasm. Lysophospholipase L1 (2-acylglycerophosphotidate, n-C12:0) (periplasm) (EC 3.1.1.5), encoded by WP_091016625.1.
- H2O + Phosphatidylglycerol (didodecanoyl, n-C12:0) → 2-Acyl-sn-glycero-3-phosphoglycerol (n-C12:0) + Dodecanoate (n-C12:0) + H+ in the periplasm. Phospholipase A1 (phosphatidylglycerol, n-C12:0) (periplasm), no gene assigned.
- 2 Phosphatidylglycerol (ditetradec-7-enoyl, n-C14:1) ⇌ Cardiolipin (tetratetradec-7-enoyl, n-C14:1) + Glycerol in the periplasm. Cardiolipin synthase (periplasmic, n-C14:1), encoded by WP_091011026.1 or WP_091011654.1 or WP_091012571.1.
- Cardiolipin (tetratetradec-7-enoyl, n-C14:1) + H2O → H+ + 1,2-ditetradec-7-enoyl-sn-glycerol 3-phosphate + Phosphatidylglycerol (ditetradec-7-enoyl, n-C14:1) in the periplasm. Cardiolipin hydrolase (periplasm, n-C14:1), no gene assigned.
- H2O + 1,2-ditetradec-7-enoyl-sn-glycerol 3-phosphate → 1-tetradec-7-enoyl-sn-glycerol 3-phosphate + H+ + Tetradecenoate (n-C14:1) in the periplasm. Phospholipase A2 (phosphatidate, n-C14:1) (periplasm) (EC 3.1.1.4), no gene assigned.
- 1-tetradec-7-enoyl-sn-glycerol 3-phosphate + H2O → Glycerol 3-phosphate + H+ + Tetradecenoate (n-C14:1) in the periplasm. Lysophospholipase L1 (2-acylglycerophosphotidate, n-C14:1) (periplasm) (EC 3.1.1.5), encoded by WP_091016625.1.
- H2O + Phosphatidylglycerol (ditetradec-7-enoyl, n-C14:1) → 2-Acyl-sn-glycero-3-phosphoglycerol (n-C14:1) + H+ + Tetradecenoate (n-C14:1) in the periplasm. Phospholipase A1 (phosphatidylglycerol, n-C14:1) (periplasm), no gene assigned.
- 2 Phosphatidylglycerol (dihexadecanoyl, n-C16:0) ⇌ Cardiolipin (tetrahexadecanoyl, n-C16:0) + Glycerol in the periplasm. Cardiolipin synthase (periplasmic, n-C16:0), encoded by WP_091011026.1 or WP_091011654.1 or WP_091012571.1 or WP_091013908.1.
- Cardiolipin (tetrahexadecanoyl, n-C16:0) + H2O → H+ + 1,2-dihexadecanoyl-sn-glycerol 3-phosphate + Phosphatidylglycerol (dihexadecanoyl, n-C16:0) in the periplasm. Cardiolipin hydrolase (periplasm, n-C16:0), no gene assigned.
- H2O + 1,2-dihexadecanoyl-sn-glycerol 3-phosphate → 1-hexadecanoyl-sn-glycerol 3-phosphate + H+ + Hexadecanoate (n-C16:0) in the periplasm. Phospholipase A2 (phosphatidate, n-C16:0) (periplasm) (EC 3.1.1.4), no gene assigned.
- 1-hexadecanoyl-sn-glycerol 3-phosphate + H2O → Glycerol 3-phosphate + H+ + Hexadecanoate (n-C16:0) in the periplasm. Lysophospholipase L1 (2-acylglycerophosphotidate, n-C16:0) (periplasm) (EC 3.1.1.5), encoded by WP_091016625.1.
- H2O + Phosphatidylglycerol (dihexadecanoyl, n-C16:0) → 2-Acyl-sn-glycero-3-phosphoglycerol (n-C16:0) + H+ + Hexadecanoate (n-C16:0) in the periplasm. Phospholipase A1 (phosphatidylglycerol, n-C16:0) (periplasm), no gene assigned.
- 2 Phosphatidylglycerol (dihexadec-9-enoyl, n-C16:1) ⇌ Cardiolipin (tetrahexadec-9-enoyl, n-C16:1) + Glycerol in the periplasm. Cardiolipin synthase (periplasmic, n-C16:1), encoded by WP_091011026.1 or WP_091011654.1 or WP_091012571.1 or WP_091013908.1.
- Cardiolipin (tetrahexadec-9-enoyl, n-C16:1) + H2O → H+ + 1,2-dihexadec-9-enoyl-sn-glycerol 3-phosphate + Phosphatidylglycerol (dihexadec-9-enoyl, n-C16:1) in the periplasm. Cardiolipin hydrolase (periplasm, n-C16:1), no gene assigned.
- H2O + 1,2-dihexadec-9-enoyl-sn-glycerol 3-phosphate → 1-hexadec-9-enoyl-sn-glycerol 3-phosphate + H+ + Hexadecenoate (n-C16:1) in the periplasm. Phospholipase A2 (phosphatidate, n-C16:1) (periplasm), no gene assigned.
- 1-hexadec-9-enoyl-sn-glycerol 3-phosphate + H2O → Glycerol 3-phosphate + H+ + Hexadecenoate (n-C16:1) in the periplasm. Lysophospholipase L1 (2-acylglycerophosphotidate, n-C16:1) (periplasm), encoded by WP_091016625.1.
- H2O + Phosphatidylglycerol (dihexadec-9-enoyl, n-C16:1) → 2-Acyl-sn-glycero-3-phosphoglycerol (n-C16:1) + H+ + Hexadecenoate (n-C16:1) in the periplasm. Phospholipase A1 (phosphatidylglycerol, n-C16:1) (periplasm), no gene assigned.
- 2 Phosphatidylglycerol (dioctadecanoyl, n-C18:0) ⇌ Cardiolipin (tetraoctadecanoyl, n-C18:0) + Glycerol in the periplasm. Cardiolipin synthase (periplasmic, n-C18:0), encoded by WP_091011026.1 or WP_091011654.1 or WP_091012571.1 or WP_091013908.1.
- Cardiolipin (tetraoctadecanoyl, n-C18:0) + H2O → H+ + 1,2-dioctadecanoyl-sn-glycerol 3-phosphate + Phosphatidylglycerol (dioctadecanoyl, n-C18:0) in the periplasm. Cardiolipin hydrolase (periplasm, n-C18:0), no gene assigned.
- H2O + 1,2-dioctadecanoyl-sn-glycerol 3-phosphate → 1-octadecanoyl-sn-glycerol 3-phosphate + H+ + Octadecanoate (n-C18:0) in the periplasm. Phospholipase A2 (phosphatidate, n-C18:0) (periplasm) (EC 3.1.1.4), no gene assigned.
- 1-octadecanoyl-sn-glycerol 3-phosphate + H2O → Glycerol 3-phosphate + H+ + Octadecanoate (n-C18:0) in the periplasm. Lysophospholipase L1 (2-acylglycerophosphotidate, n-C18:0) (periplasm) (EC 3.1.1.5), encoded by WP_091016625.1.
- H2O + Phosphatidylglycerol (dioctadecanoyl, n-C18:0) → 2-Acyl-sn-glycero-3-phosphoglycerol (n-C18:0) + H+ + Octadecanoate (n-C18:0) in the periplasm. Phospholipase A1 (phosphatidylglycerol, n-C18:0) (periplasm), no gene assigned.
- 2 Phosphatidylglycerol (dioctadec-11-enoyl, n-C18:1) ⇌ Cardiolipin (tetraoctadec-11-enoyl, n-C18:1) + Glycerol in the periplasm. Cardiolipin synthase (periplasmic, n-C18:1), encoded by WP_091011026.1 or WP_091011654.1 or WP_091012571.1 or WP_091013908.1.
- Cardiolipin (tetraoctadec-11-enoyl, n-C18:1) + H2O → H+ + 1,2-dioctadec-11-enoyl-sn-glycerol 3-phosphate + Phosphatidylglycerol (dioctadec-11-enoyl, n-C18:1) in the periplasm. Cardiolipin hydrolase (periplasm, n-C18:1), no gene assigned.
- H2O + 1,2-dioctadec-11-enoyl-sn-glycerol 3-phosphate → 1-octadec-11-enoyl-sn-glycerol 3-phosphate + H+ + Octadecenoate (n-C18:1) in the periplasm. Phospholipase A2 (phosphatidate, n-C18:1) (periplasm), no gene assigned.
- 1-octadec-11-enoyl-sn-glycerol 3-phosphate + H2O → Glycerol 3-phosphate + H+ + Octadecenoate (n-C18:1) in the periplasm. Lysophospholipase L1 (2-acylglycerophosphotidate, n-C18:1) (periplasm), encoded by WP_091016625.1.
- H2O + Phosphatidylglycerol (dioctadec-11-enoyl, n-C18:1) → 2-Acyl-sn-glycero-3-phosphoglycerol (n-C18:1) + H+ + Octadecenoate (n-C18:1) in the periplasm. Phospholipase A1 (phosphatidylglycerol, n-C18:1) (periplasm), no gene assigned.
- H2O + Phosphatidylglycerophosphate (ditetradecanoyl, n-C14:0) → Phosphatidylglycerol (ditetradecanoyl, n-C14:0) + Phosphate in the periplasm. Phosphatidylglycerol phosphate phosphatase (periplasm, n-C14:0), encoded by WP_091009828.1.
- H2O + Phosphatidylglycerol (ditetradecanoyl, n-C14:0) → 2-Acyl-sn-glycero-3-phosphoglycerol (n-C14:0) + H+ + Tetradecanoate (n-C14:0) in the periplasm. Phospholipase A1 (phosphatidylglycerol, n-C14:0) (periplasm), no gene assigned.
- H2O + Phosphatidylglycerol (ditetradecanoyl, n-C14:0) → 1-Acyl-sn-glycero-3-phosphoglycerol (n-C14:0) + H+ + Tetradecanoate (n-C14:0) in the periplasm. Phospholipase A2 (phosphatidylglycerol, n-C14:0) (periplasm), no gene assigned.
- 1-Acyl-sn-glycero-3-phosphoglycerol (n-C14:0) + H2O → Glycerophosphoglycerol + H+ + Tetradecanoate (n-C14:0) in the periplasm. Lysophospholipase L1 (2-acylglycerophosphoglycerol, n-C14:0) (periplasm), encoded by WP_091016625.1.
- H2O + Phosphatidylglycerophosphate (ditetradec-7-enoyl, n-C14:1) → Phosphatidylglycerol (ditetradec-7-enoyl, n-C14:1) + Phosphate in the periplasm. Phosphatidylglycerol phosphate phosphatase (periplasm, n-C14:1), encoded by WP_091009828.1.
- H2O + Phosphatidylglycerophosphate (dihexadecanoyl, n-C16:0) → Phosphatidylglycerol (dihexadecanoyl, n-C16:0) + Phosphate in the periplasm. Phosphatidylglycerol phosphate phosphatase (periplasm, n-C16:0) (EC 3.1.3.27), encoded by WP_091009828.1.
- H2O + Phosphatidylglycerophosphate (dihexadec-9-enoyl, n-C16:1) → Phosphatidylglycerol (dihexadec-9-enoyl, n-C16:1) + Phosphate in the periplasm. Phosphatidylglycerol phosphate phosphatase (periplasm, n-C16:1) (EC 3.1.3.27), encoded by WP_091009828.1.
- H2O + Phosphatidylglycerophosphate (dioctadecanoyl, n-C18:0) → Phosphatidylglycerol (dioctadecanoyl, n-C18:0) + Phosphate in the periplasm. Phosphatidylglycerol phosphate phosphatase (periplasm, n-C18:0) (EC 3.1.3.27), encoded by WP_091009828.1.
- H2O + Phosphatidylglycerophosphate (dioctadec-11-enoyl, n-C18:1) → Phosphatidylglycerol (dioctadec-11-enoyl, n-C18:1) + Phosphate in the periplasm. Phosphatidylglycerol phosphate phosphatase (periplasm, n-C18:1) (EC 3.1.3.27), encoded by WP_091009828.1.
- H2O + Phosphatidylethanolamine (didodecanoyl, n-C12:0) → 2-Acyl-sn-glycero-3-phosphoethanolamine (n-C12:0) + Dodecanoate (n-C12:0) + H+ in the periplasm. Phospholipase A1 (phosphatidylethanolamine, n-C12:0) (periplasm), no gene assigned.
- H2O + Phosphatidylethanolamine (ditetradecanoyl, n-C14:0) → 2-Acyl-sn-glycero-3-phosphoethanolamine (n-C14:0) + H+ + Tetradecanoate (n-C14:0) in the periplasm. Phospholipase A1 (phosphatidylethanolamine, n-C14:0) (periplasm), no gene assigned.
- H2O + Phosphatidylethanolamine (ditetradec-7-enoyl, n-C14:1) → 2-Acyl-sn-glycero-3-phosphoethanolamine (n-C14:1) + H+ + Tetradecenoate (n-C14:1) in the periplasm. Phospholipase A1 (phosphatidylethanolamine, n-C14:1) (periplasm), no gene assigned.
- H2O + Phosphatidylethanolamine (dihexadecanoyl, n-C16:0) → 2-Acyl-sn-glycero-3-phosphoethanolamine (n-C16:0) + H+ + Hexadecanoate (n-C16:0) in the periplasm. Phospholipase A1 (phosphatidylethanolamine, n-C16:0) (periplasm) (EC 3.1.1.32), no gene assigned.
- H2O + Phosphatidylethanolamine (dihexadec-9enoyl, n-C16:1) → 2-Acyl-sn-glycero-3-phosphoethanolamine (n-C16:1) + H+ + Hexadecenoate (n-C16:1) in the periplasm. Phospholipase A1 (phosphatidylethanolamine, n-C16:1) (periplasm), no gene assigned.
- H2O + Phosphatidylethanolamine (dioctadecanoyl, n-C18:0) → 2-Acyl-sn-glycero-3-phosphoethanolamine (n-C18:0) + H+ + Octadecanoate (n-C18:0) in the periplasm. Phospholipase A1 (phosphatidylethanolamine, n-C18:0) (periplasm) (EC 3.1.1.32), no gene assigned.
- H2O + Phosphatidylethanolamine (dioctadec-11-enoyl, n-C18:1) → 2-Acyl-sn-glycero-3-phosphoethanolamine (n-C18:1) + H+ + Octadecenoate (n-C18:1) in the periplasm. Phospholipase A1 (phosphatidylethanolamine, n-C18:1) (periplasm), no gene assigned.
- H2O + 1,2-ditetradecanoyl-sn-glycerol 3-phosphate → 1-tetradecanoyl-sn-glycerol 3-phosphate + H+ + Tetradecanoate (n-C14:0) in the periplasm. Phospholipase A2 (phosphatidate, n-C14:0) (periplasm) (EC 3.1.1.4), no gene assigned.
- 1-tetradecanoyl-sn-glycerol 3-phosphate + H2O → Glycerol 3-phosphate + H+ + Tetradecanoate (n-C14:0) in the periplasm. Lysophospholipase L1 (2-acylglycerophosphotidate, n-C14:0) (periplasm) (EC 3.1.1.5), encoded by WP_091016625.1.
- H2O + Phosphatidylethanolamine (didodecanoyl, n-C12:0) → 1-Acyl-sn-glycero-3-phosphoethanolamine (n-C12:0) + Dodecanoate (n-C12:0) + H+ in the periplasm. Phospholipase A2 (phosphatidylethanolamine, n-C12:0) (periplasm), no gene assigned.
- 1-Acyl-sn-glycero-3-phosphoethanolamine (n-C12:0) + H2O → Dodecanoate (n-C12:0) + Sn-Glycero-3-phosphoethanolamine + H+ in the periplasm. Lysophospholipase L1 (2-acylglycerophosphoethanolamine, n-C12:0) (periplasm), encoded by WP_091016625.1.
- H2O + Phosphatidylethanolamine (ditetradecanoyl, n-C14:0) → 1-Acyl-sn-glycero-3-phosphoethanolamine (n-C14:0) + H+ + Tetradecanoate (n-C14:0) in the periplasm. Phospholipase A2 (phosphatidylethanolamine, n-C14:0) (periplasm), no gene assigned.
- 1-Acyl-sn-glycero-3-phosphoethanolamine (n-C14:0) + H2O → Sn-Glycero-3-phosphoethanolamine + H+ + Tetradecanoate (n-C14:0) in the periplasm. Lysophospholipase L1 (2-acylglycerophosphoethanolamine, n-C14:0) (periplasm), encoded by WP_091016625.1.
- H2O + Phosphatidylethanolamine (ditetradec-7-enoyl, n-C14:1) → 1-Acyl-sn-glycero-3-phosphoethanolamine (n-C14:1) + H+ + Tetradecenoate (n-C14:1) in the periplasm. Phospholipase A2 (phosphatidylethanolamine, n-C14:1) (periplasm), no gene assigned.
- 1-Acyl-sn-glycero-3-phosphoethanolamine (n-C14:1) + H2O → Sn-Glycero-3-phosphoethanolamine + H+ + Tetradecenoate (n-C14:1) in the periplasm. Lysophospholipase L1 (2-acylglycerophosphoethanolamine, n-C14:1) (periplasm), encoded by WP_091016625.1.
- H2O + Phosphatidylethanolamine (dihexadec-9enoyl, n-C16:1) → 1-Acyl-sn-glycero-3-phosphoethanolamine (n-C16:1) + H+ + Hexadecenoate (n-C16:1) in the periplasm. Phospholipase A2 (phosphatidylethanolamine, n-C16:1) (periplasm), no gene assigned.
- 1-Acyl-sn-glycero-3-phosphoethanolamine (n-C16:1) + H2O → Sn-Glycero-3-phosphoethanolamine + H+ + Hexadecenoate (n-C16:1) in the periplasm. Lysophospholipase L1 (2-acylglycerophosphoethanolamine, n-C16:1) (periplasm), encoded by WP_091016625.1.
- H2O + Phosphatidylethanolamine (dioctadecanoyl, n-C18:0) → 1-Acyl-sn-glycero-3-phosphoethanolamine (n-C18:0) + H+ + Octadecanoate (n-C18:0) in the periplasm. Phospholipase A2 (phosphatidylethanolamine, n-C18:0) (periplasm), no gene assigned.
- 1-Acyl-sn-glycero-3-phosphoethanolamine (n-C18:0) + H2O → Sn-Glycero-3-phosphoethanolamine + H+ + Octadecanoate (n-C18:0) in the periplasm. Lysophospholipase L1 (2-acylglycerophosphoethanolamine, n-C18:0) (periplasm), encoded by WP_091016625.1.
- H2O + Phosphatidylethanolamine (dioctadec-11-enoyl, n-C18:1) → 1-Acyl-sn-glycero-3-phosphoethanolamine (n-C18:1) + H+ + Octadecenoate (n-C18:1) in the periplasm. Phospholipase A2 (phosphatidylethanolamine, n-C18:1) (periplasm), no gene assigned.
- 1-Acyl-sn-glycero-3-phosphoethanolamine (n-C18:1) + H2O → Sn-Glycero-3-phosphoethanolamine + H+ + Octadecenoate (n-C18:1) in the periplasm. Lysophospholipase L1 (2-acylglycerophosphoethanolamine, n-C18:1) (periplasm), encoded by WP_091016625.1.